Anthocyanin biosynthesis in Caloranaerobacter azorensis H53214
Subsystem of Caloranaerobacter_azorensis_H53214_SEED_model (LuisSoares/MMinte), a genome-scale metabolic model of Caloranaerobacter azorensis H53214. It holds 6 reactions and 1 gene.
The model file names no subsystems; reactions are grouped by the subsystem or pathway that their identifiers have in BiGG, VMH, KEGG or MetaCyc, so a group may be only a fragment of its pathway.

1. hydroxycinnamoyl CoA anthocyanidin 3 5 diglucoside 5 O glucoside 6 O hydroxycinnamoyltransferase, EC 2.3.1.153
   4-Coumaroyl-CoA + Pelargonin ⇌ CoA + Pelargonidin 3-O-beta-D-glucoside 5-O-(6-coumaroyl-beta-D-glucoside)  (cytosol_0)
   Genes: fig|1156417.3.peg.931

2. hydroxycinnamoyl CoA anthocyanidin 3 5 diglucoside 5 O glucoside 6 O hydroxycinnamoyltransferase, EC 2.3.1.153
   Caffeoyl-CoA + Cyanin ⇌ CoA + Cyanidin 3-glucoside 5-caffeoylglucoside  (cytosol_0)
   Genes: fig|1156417.3.peg.931

3. hydroxycinnamoyl CoA anthocyanidin 3 5 diglucoside 5 O glucoside 6 O hydroxycinnamoyltransferase, EC 2.3.1.153
   Caffeoyl-CoA + Delphin ⇌ CoA + Delphinidin 3-glucoside 5-caffoyl-glucoside  (cytosol_0)
   Genes: fig|1156417.3.peg.931

4. hydroxycinnamoyl CoA anthocyanidin 3 5 diglucoside 5 O glucoside 6 O hydroxycinnamoyltransferase, EC 2.3.1.153
   4-Coumaroyl-CoA + Delphin ⇌ CoA + Delphinidin 3-O-beta-D-glucoside 5-O-(6-coumaroyl-beta-D-glucoside)  (cytosol_0)
   Genes: fig|1156417.3.peg.931

5. hydroxycinnamoyl CoA anthocyanidin 3 5 diglucoside 5 O glucoside 6 O hydroxycinnamoyltransferase, EC 2.3.1.153
   Caffeoyl-CoA + Pelargonin ⇌ CoA + Pelargonidin 3-glucoside 5-caffeoylglucoside  (cytosol_0)
   Genes: fig|1156417.3.peg.931

6. hydroxycinnamoyl CoA anthocyanidin 3 5 diglucoside 5 O glucoside 6 O hydroxycinnamoyltransferase, EC 2.3.1.153
   4-Coumaroyl-CoA + Cyanin ⇌ CoA + Cyanidin 3-O-beta-D-glucoside 5-O-(6-coumaroyl-beta-D-glucoside)  (cytosol_0)
   Genes: fig|1156417.3.peg.931